UDP-alpha-D-glucuronate biosynthesis in Rickettsia argasii T170-B

Class: Nucleotide-sugar biosynthesis. Proteins placed by automatic annotation (unreviewed entries).

Sub-pathway: UDP-alpha-D-glucuronate from UDP-alpha-D-glucose
Step 1 of 1: UDP-glucose 6-dehydrogenase (EC 1.1.1.22). Genes: RAT170B_1083 (A0A0F3RHV2)
  UDP-alpha-D-glucose + 2 NAD(+) + H2O = UDP-alpha-D-glucuronate + 2 NADH + 3 H(+) [RHEA:23596]
